Organism: Homo sapiens

Components:
1. GRPEL2 (GrpE protein homolog 2, mitochondrial, UniProt Q8TAA5)
2. NT5DC2 (5'-nucleotidase domain-containing protein 2, UniProt Q9H857)

hu.MAP: huMAP3_02147.1
Evidence: machine learning method evidence used in automatic assertion (ECO:0008004)

Complex: Predicted complex GRPEL2-NT5DC2
Complex Portal accession: CPX-19331